Organism: Chryseobacterium indologenes. Proteins placed by automatic annotation (unreviewed entries).

Sub-pathway: adenosylcobalamin from cob(II)yrinate a,c-diamide
Step 2 of 7: corrinoid adenosyltransferase (EC 2.5.1.17). Genes: AOB46_17770 (A0A0N1KR66)
  2 cob(II)alamin + reduced [electron-transfer flavoprotein] + 2 ATP = 2 adenosylcob(III)alamin + 2 triphosphate + oxidized [electron-transfer flavoprotein] + 3 H(+) [RHEA:28671]
  2 cob(II)yrinate a,c diamide + reduced [electron-transfer flavoprotein] + 2 ATP = 2 adenosylcob(III)yrinate a,c-diamide + 2 triphosphate + oxidized [electron-transfer flavoprotein] + 3 H(+) [RHEA:11528]
Step 7 of 7: adenosylcobinamide-GDP ribazoletransferase (EC 2.7.8.26). Genes: cobS (AOB46_03620, A0A0N0ZZ28)
  alpha-ribazole + adenosylcob(III)inamide-GDP = adenosylcob(III)alamin + GMP + H(+) [RHEA:16049]
  alpha-ribazole 5'-phosphate + adenosylcob(III)inamide-GDP = adenosylcob(III)alamin 5'-phosphate + GMP + H(+) [RHEA:23560]

Pathway: adenosylcobalamin biosynthesis (cofactor biosynthesis) in Chryseobacterium indologenes.
